Organism: Helianthus annuus
Source: MapMan bin assignment (PLAZA 5.0)

Genes assigned to this bin (1):
- HanXRQChr01g0019131

MapMan bin: Lipid metabolism > fatty acid biosynthesis > mitochondrial fatty acid synthase (mtFAS) system > hydroxyacyl-ACP dehydratase (mtHD)
Identifier: 5.1.5.6
Parent bin: Lipid metabolism > fatty acid biosynthesis > mitochondrial fatty acid synthase (mtFAS) system
